TRNA-queuosine biosynthesis in Aliirhizobium cellulosilyticum

Class: tRNA modification. Proteins placed by automatic annotation (unreviewed entries).

Member: preQ1 synthase (EC 1.7.1.13). Genes: queF (GGE31_000924, A0A7W6S4N8)
  7-aminomethyl-7-carbaguanine + 2 NADP(+) = 7-cyano-7-carbaguanine + 2 NADPH + 3 H(+) [RHEA:13409]
Member: tRNA-guanosine(34) preQ1 transglycosylase (EC 2.4.2.29). Genes: tgt (GGE31_000415, A0A7W6S5P7)
  7-aminomethyl-7-carbaguanine + guanosine(34) in tRNA = 7-aminomethyl-7-carbaguanosine(34) in tRNA + guanine [RHEA:24104]
Member: S-adenosylmethionine:tRNA ribosyltransferase-isomerase (EC 2.4.99.17). Genes: queA (GGE31_000416, A0A7W6UWS5)
  7-aminomethyl-7-carbaguanosine(34) in tRNA + S-adenosyl-L-methionine = epoxyqueuosine(34) in tRNA + adenine + L-methionine + 2 H(+) [RHEA:32155]
